(S)-3-hydroxy-3-methylglutaryl-CoA degradation in Armillaria solidipes

Class: Metabolic intermediate metabolism. Proteins placed by automatic annotation (unreviewed entries).

Sub-pathway: acetoacetate from (S)-3-hydroxy-3-methylglutaryl-CoA
Step 1 of 1: hydroxymethylglutaryl-CoA lyase (EC 4.1.3.4). Genes: ARMSODRAFT_989440 (A0A2H3BJY2)
  (3S)-3-hydroxy-3-methylglutaryl-CoA = acetoacetate + acetyl-CoA [RHEA:24404]
